UDP-N-acetyl-alpha-D-glucosamine biosynthesis in Thalassotalea mangrovi

Class: Nucleotide-sugar biosynthesis. Proteins placed by automatic annotation (unreviewed entries).

Sub-pathway: UDP-N-acetyl-alpha-D-glucosamine from N-acetyl-alpha-D-glucosamine 1-phosphate
Step 1 of 1: UDP-N-acetylglucosamine diphosphorylase (EC 2.7.7.23); glucosamine-1-phosphate N-acetyltransferase (EC 2.3.1.157). Genes: glmU (E8M12_04870, A0A4V5NUG6)
  N-acetyl-alpha-D-glucosamine 1-phosphate + UTP + H(+) = UDP-N-acetyl-alpha-D-glucosamine + diphosphate [RHEA:13509]
  alpha-D-glucosamine 1-phosphate + acetyl-CoA = N-acetyl-alpha-D-glucosamine 1-phosphate + CoA + H(+) [RHEA:13725]
